Organism: Brassica rapa
Source: MapMan bin assignment (PLAZA 5.0)

Genes assigned to this bin (2):
- BraA03t10590Z
- BraA10t43568Z

MapMan bin: Vesicle trafficking > post-Golgi trafficking > clathrin coated vesicle (CCV) machinery > TPLATE cargo co-adaptor complex > component TML
Identifier: 22.3.1.7.2
Parent bin: Vesicle trafficking > post-Golgi trafficking > clathrin coated vesicle (CCV) machinery > TPLATE cargo co-adaptor complex
